Dafachronic acid biosynthesis in Mycetomoellerius zeteki

Class: Steroid hormone biosynthesis. Proteins placed by automatic annotation (unreviewed entries).

Member: cholesterol 7-desaturase (EC 1.14.19.21). Genes: ALC60_13237 (A0A151WIP3), ALC60_13235 (A0A151WJ08)
  cholesterol + NADPH + O2 + H(+) = 7-dehydrocholesterol + NADP(+) + 2 H2O [RHEA:45024]
  cholesterol + NADH + O2 + H(+) = 7-dehydrocholesterol + NAD(+) + 2 H2O [RHEA:51644]
